Tetrahydrofolate biosynthesis in Micromonospora viridifaciens

Class: Cofactor biosynthesis. Proteins placed by automatic annotation (unreviewed entries).

Sub-pathway: 2-amino-4-hydroxy-6-hydroxymethyl-7,8-dihydropteridine diphosphate from 7,8-dihydroneopterin triphosphate
Step 3 of 4: dihydroneopterin aldolase (EC 4.1.2.25). Genes: GA0074695_0696 (A0A1C4UP47)
  7,8-dihydroneopterin = 6-hydroxymethyl-7,8-dihydropterin + glycolaldehyde [RHEA:10540]
Step 4 of 4: 2-amino-4-hydroxy-6-hydroxymethyldihydropteridine diphosphokinase (EC 2.7.6.3). Genes: GA0074695_0697 (A0A1C4UP83)
  6-hydroxymethyl-7,8-dihydropterin + ATP = (7,8-dihydropterin-6-yl)methyl diphosphate + AMP + H(+) [RHEA:11412]

Sub-pathway: 7,8-dihydrofolate from 2-amino-4-hydroxy-6-hydroxymethyl-7,8-dihydropteridine diphosphate and 4-aminobenzoate
Step 1 of 2: dihydropteroate synthase (EC 2.5.1.15). Genes: GA0074695_0695 (A0A1C4UP21)
  (7,8-dihydropterin-6-yl)methyl diphosphate + 4-aminobenzoate = 7,8-dihydropteroate + diphosphate [RHEA:19949]

Not placed at a step:
Other members. Genes: GA0074695_6362 (A0A1C4ZZP0)
